Lipid IV(A) biosynthesis in Magnetospirillum molischianum DSM 120

Class: Glycolipid biosynthesis. Proteins placed by automatic annotation (unreviewed entries).

Sub-pathway: lipid IV(A) from (3R)-3-hydroxytetradecanoyl-[acyl-carrier-protein] and UDP-N-acetyl-alpha-D-glucosamine
Step 1 of 6: acyl-[acyl-carrier-protein]--UDP-N-acetylglucosamine O-acyltransferase (EC 2.3.1.129). Genes: lpxA (PHAMO_220006, H8FRA0)
  a (3R)-hydroxyacyl-[ACP] + UDP-N-acetyl-alpha-D-glucosamine = a UDP-3-O-[(3R)-3-hydroxyacyl]-N-acetyl-alpha-D-glucosamine + holo-[ACP] [RHEA:67812]
Step 2 of 6: UDP-3-O-acyl-N-acetylglucosamine deacetylase (EC 3.5.1.108). Genes: lpxC (PHAMO_10060, H8FMP7)
  a UDP-3-O-[(3R)-3-hydroxyacyl]-N-acetyl-alpha-D-glucosamine + H2O = a UDP-3-O-[(3R)-3-hydroxyacyl]-alpha-D-glucosamine + acetate [RHEA:67816]
Step 6 of 6: tetraacyldisaccharide 4'-kinase (EC 2.7.1.130). Genes: lpxK (PHAMO_290014, H8FU02)
  a lipid A disaccharide + ATP = a lipid IVA + ADP + H(+) [RHEA:67840]
